Valine, leucine and isoleucine biosynthesis - Staphylococcus debuckii
KEGG pathway sdb00290
Organism: Staphylococcus debuckii (Prokaryotes > Bacteria > Bacilli > Staphylococcus)
Genes are placed on KEGG's reference pathway by orthology. The organism may not use every step.
Class: Metabolism > Amino acid metabolism

[Valine/isoleucine biosynthesis, pyruvate => valine / 2-oxobutanoate => isoleucine (module M00019, complete in this genome)]
1. Pyruvate => (S)-2-Acetolactate. (S)-2-Acetolactate + CO2 <=> 2 Pyruvate (R00226, EC 2.2.1.6). Catalysed by acetolactate synthase I/II/III large subunit: ilvB (CNQ82_09695); acetolactate synthase I/III small subunit: ilvN (CNQ82_09700).
2. (S)-2-Acetolactate <=> 3-Hydroxy-3-methyl-2-oxobutanoic acid (R05071, EC 1.1.1.86). Catalysed by ketol-acid reductoisomerase: ilvC (CNQ82_09705).
3. 3-Hydroxy-3-methyl-2-oxobutanoic acid <=> (R)-2,3-Dihydroxy-3-methylbutanoate. (R)-2,3-Dihydroxy-3-methylbutanoate + NADP+ <=> 3-Hydroxy-3-methyl-2-oxobutanoic acid + NADPH + H+ (R04440, EC 1.1.1.86). Catalysed by ketol-acid reductoisomerase: ilvC.
- Alternative to steps 2-3: (S)-2-Acetolactate => (R)-2,3-Dihydroxy-3-methylbutanoate. (R)-2,3-Dihydroxy-3-methylbutanoate + NADP+ <=> (S)-2-Acetolactate + NADPH + H+ (R04439, EC 1.1.1.86). Catalysed by ketol-acid reductoisomerase: ilvC.
4. (R)-2,3-Dihydroxy-3-methylbutanoate => 3-Methyl-2-oxobutanoic acid. (R)-2,3-Dihydroxy-3-methylbutanoate <=> 3-Methyl-2-oxobutanoic acid + H2O (R04441, EC 4.2.1.9). Catalysed by dihydroxy-acid dehydratase: ilvD (CNQ82_09690).
5. 3-Methyl-2-oxobutanoic acid => L-Valine. L-Valine + 2-Oxoglutarate <=> 3-Methyl-2-oxobutanoic acid + L-Glutamate (R01214, EC 2.6.1.42). Catalysed by branched-chain amino acid aminotransferase: CNQ82_12905.
6. New starting compound: 2-Oxobutanoate => (S)-2-Aceto-2-hydroxybutanoate. Pyruvate + 2-Oxobutanoate <=> (S)-2-Aceto-2-hydroxybutanoate + CO2 (R08648, EC 2.2.1.6). Catalysed by acetolactate synthase I/II/III large subunit: ilvB; acetolactate synthase I/III small subunit: ilvN.
7. (S)-2-Aceto-2-hydroxybutanoate <=> (R)-3-Hydroxy-3-methyl-2-oxopentanoate (R05069, EC 1.1.1.86). Catalysed by ketol-acid reductoisomerase: ilvC.
8. (R)-3-Hydroxy-3-methyl-2-oxopentanoate <=> (R)-2,3-Dihydroxy-3-methylpentanoate. (R)-2,3-Dihydroxy-3-methylpentanoate + NADP+ <=> (R)-3-Hydroxy-3-methyl-2-oxopentanoate + NADPH + H+ (R05068, EC 1.1.1.86). Catalysed by ketol-acid reductoisomerase: ilvC.
9. (R)-2,3-Dihydroxy-3-methylpentanoate => (S)-3-Methyl-2-oxopentanoic acid. (R)-2,3-Dihydroxy-3-methylpentanoate <=> (S)-3-Methyl-2-oxopentanoic acid + H2O (R05070, EC 4.2.1.9). Catalysed by dihydroxy-acid dehydratase: ilvD.
10. (S)-3-Methyl-2-oxopentanoic acid => L-Isoleucine. L-Isoleucine + 2-Oxoglutarate <=> (S)-3-Methyl-2-oxopentanoic acid + L-Glutamate (R02199, EC 2.6.1.42). Catalysed by branched-chain amino acid aminotransferase: CNQ82_12905.

[Leucine biosynthesis, 2-oxoisovalerate => 2-oxoisocaproate (module M00432, complete in this genome)]
1. 3-Methyl-2-oxobutanoic acid + Acetyl-CoA => alpha-Isopropylmalate. alpha-Isopropylmalate + CoA <=> Acetyl-CoA + 3-Methyl-2-oxobutanoic acid + H2O (R01213, EC 2.3.3.13). Catalysed by 2-isopropylmalate synthase: CNQ82_09710.
2. alpha-Isopropylmalate <=> (2R,3S)-3-Isopropylmalate. alpha-Isopropylmalate <=> 2-Isopropylmaleate + H2O (R03968, EC 4.2.1.33). Catalysed by 3-isopropylmalate/(R)-2-methylmalate dehydratase large subunit: leuC (CNQ82_09720); 3-isopropylmalate/(R)-2-methylmalate dehydratase small subunit: leuD (CNQ82_09725). Then: (2R,3S)-3-Isopropylmalate <=> 2-Isopropylmaleate + H2O (R04001, EC 4.2.1.33). Catalysed by 3-isopropylmalate/(R)-2-methylmalate dehydratase large subunit: leuC; 3-isopropylmalate/(R)-2-methylmalate dehydratase small subunit: leuD.
3. (2R,3S)-3-Isopropylmalate => 4-Methyl-2-oxopentanoate. (2R,3S)-3-Isopropylmalate + NAD+ <=> (2S)-2-Isopropyl-3-oxosuccinate + NADH + H+ (R04426, EC 1.1.1.85). Catalysed by 3-isopropylmalate dehydrogenase: leuB (CNQ82_09715). Then: 4-Methyl-2-oxopentanoate + CO2 <=> (2S)-2-Isopropyl-3-oxosuccinate (R01652). Non-enzymatic.

[Isoleucine biosynthesis, pyruvate => 2-oxobutanoate (module M00535, partly present)]
1. Pyruvate => (R)-2-Methylmalate. Reaction R07399. No gene is listed for this step.
2. (R)-2-Methylmalate => 2-Methylmaleate. (R)-2-Methylmalate <=> 2-Methylmaleate + H2O (R03896, EC 4.2.1.35). Catalysed by 3-isopropylmalate/(R)-2-methylmalate dehydratase large subunit: leuC; 3-isopropylmalate/(R)-2-methylmalate dehydratase small subunit: leuD.
3. 2-Methylmaleate => D-erythro-3-Methylmalate. 2-Methylmaleate + H2O <=> D-erythro-3-Methylmalate (R03898, EC 4.2.1.35). Catalysed by 3-isopropylmalate/(R)-2-methylmalate dehydratase large subunit: leuC; 3-isopropylmalate/(R)-2-methylmalate dehydratase small subunit: leuD.
4. D-erythro-3-Methylmalate => 2-Oxobutanoate. 2-Oxobutanoate + CO2 + NADH + H+ <=> D-erythro-3-Methylmalate + NAD+ (R00994, EC 1.1.1.85). Catalysed by 3-isopropylmalate dehydrogenase: leuB.

[Further reactions]
- L-Threonine => 2-Oxobutanoate. L-Threonine <=> 2-Oxobutanoate + Ammonia (R00996, EC 4.3.1.19). Catalysed by threonine dehydratase: ilvA (CNQ82_09730).
- L-Leucine <=> 4-Methyl-2-oxopentanoate. L-Leucine + 2-Oxoglutarate <=> 4-Methyl-2-oxopentanoate + L-Glutamate (R01090, EC 2.6.1.42). Catalysed by branched-chain amino acid aminotransferase: CNQ82_12905.

[Modules complete in this genome]
- Valine/isoleucine biosynthesis, pyruvate => valine / 2-oxobutanoate => isoleucine (M00019)
- Isoleucine biosynthesis, threonine => 2-oxobutanoate => isoleucine (M00570)
- Leucine biosynthesis, 2-oxoisovalerate => 2-oxoisocaproate (M00432)
